L-aspartate biosynthesis

Organism: Kalanchoe fedtschenkoi
Source: KfedtschenkoiCyc enzyme list, placed on PMN pathways by enzyme name (computationally predicted pathway/genome database)

Identifier: ASPARTATESYN-PWY
Synonyms: L-aspartate biosynthesis and degradation
Pathway class: L-aspartate Biosynthesis
Part of: superpathway of L-threonine biosynthesis; superpathway of L-isoleucine biosynthesis I
Linked pathways: L-aspartate -> L-homoserine biosynthesis -> NAD de novo biosynthesis I (from aspartate) -> Amino Acid Biosynthesis -> phosphopantothenate biosynthesis I; oxaloacetate -> TCA cycle I (prokaryotic)
Evidence in the reference record: experimental

Summary (from the reference record of this pathway):
In addition to be a building block for protein synthesis, aspartate, along with glutamate, glutamine, and asparagine are used to transport nitrogen through out the plant, and they represent 70% total free amino acids in Arabidopsis. Nitrogen is first assimilated from the soil into glutamine and glutamate via glutamine synthetase and glutamate synthase, and later into aspartate and asparagine via aspartate aminotransferase and asparagine synthetase. There are six genes in Arabidopsis that encode aspartate aminotransferase, two for the cytosolic isoform (ASP2 and ASP4), two (ASP5 and AtAAT) for the chloroplast, one (ASP1) for mitochondrial, and one (ASP3) for peroxisomal. ASP2 encodes the major cytosolic isoform. It is responsible for synthesizing the bulk of aspartate in the light, which supplies the precursor for asparagine synthesis in the dark[PMID 12068109]. The chloroplast, mitochondrial and peroxisomal isoforms, along with malate dehydrogenase, are predicted to be involved in shuttling reducing powers (NADH) between subcellular compartments via the malate-aspartate shuttle[PMID 16623902].

Reaction steps:
1. oxaloacetate + L-glutamate <=> L-aspartate + 2-oxoglutarate (EC 2.6.1.1; ASPAMINOTRANS-RXN)
   enzyme: aspartate transaminase, encoded by Kaladp0026s0108, Kaladp0029s0085, Kaladp0029s0119, Kaladp0090s0005, Kaladp0029s0118, Kaladp0046s0325, Kaladp0102s0090, Kaladp0038s0146

Genes (8): Kaladp0026s0108, Kaladp0029s0085, Kaladp0029s0119, Kaladp0090s0005, Kaladp0029s0118, Kaladp0046s0325, Kaladp0102s0090, Kaladp0038s0146
